A KEGG organism pathway
Organism: Kordia antarctica (Prokaryotes > Bacteria > Bacteroidota > Kordia)
Derived from the reference map by orthology, which does not show that the pathway is active here.

Reactions:
di-trans,poly-cis-Undecaprenyl diphosphate => di-trans,poly-cis-Undecaprenyl phosphate. di-trans,poly-cis-Undecaprenyl diphosphate + H2O <=> di-trans,poly-cis-Undecaprenyl phosphate + Orthophosphate (R05627, EC 3.6.1.27). Catalysed by undecaprenyl-diphosphatase: uppP (IMCC3317_25260); undecaprenyl-diphosphatase: IMCC3317_06200, IMCC3317_39600.

Name of this pathway: Teichoic acid biosynthesis - Kordia antarctica
KEGG pathway kan00552
Class: Metabolism > Glycan biosynthesis and metabolism

Teichoic acids (TAs) are a class of cell surface glycopolymers found in the cell wall of Gram-positive bacteria. They are anionic polymers consisting of glycerol phosphate (GroP) or ribitol phosphate (RboP) repeat units linked by phosphodiester bonds. There are two types of teichoic acids: wall teichoic acid (WTA), which is attached to peptidoglycan by a disaccharide linkage unit, and lipoteichoic acid (LTA), which is attached to the plasma membrane by the Glc-DAG anchor. The repat units of both WTA and LTA may further be modified by glycosyl residues and/or D-alanine esters, generating structural variations.
